WRKY3 targets
Arabidopsis thaliana, PlantRegMap

Transcription factor gene: AT2G03340

Targets with a motif in open or footprinted chromatin (578):
EMB2024, AT1G25390, IDL1, PDE337, AT1G59910, SCRL21, AT1G53625, ENGase85A, AT5G08460, LHCB3, ATB' GAMMA, AT1G16100, AT5G16210, RGXT2, AT1G29290, P4H5, RHS19, ATFP8, AT3G25510, PP2-B5, MIR157c, LUL4, AT5G62420, OTP86, AT1G33612,
ABCG42, AT4G16162, WAKL2, AT1G77765, MED10A, CYP705A8, CPK7, AT2G03810, XEG113, AT1G02405, AT2G16595, AT5G24040, APT1, AT2G23700, AT1G29179, AT5G16170, AT2G16530, NAC062, AT1G07160, CPK6, AT2G17760, AT1G53635, AT1G65486, Cand6, AT4G23515,
WRKY9, AT3G27845, CSLB01, AT1G13000, AT3G01820, NRPD2B, PIRL1, AT3G23570, AT4G24290, AT5G39850, AT1G02360, AT5G66240, AT4G38820, ERF53, AT5G05230, TAS3, AT1G30720, ERO1, WAKL4, AT1G07170, AT1G34050, CAM2, AT3G24518, AT1G64380, LOV1,
FLA14, OBE1, NiaP, HVA22C, AT1G15810, BRCC36A, AT5G08450, AT3G55840, COX19-2, AT2G21850, AT4G08850, EML3, AT5G55600, AT2G33950, AT4G22630, AT5G18210, AT1G70810, AT1G19430, TPR1, ABCI12, HCEF1, APRL5, AT1G13470, AT5G11500, AT3G51330,
CYP81D3, YSL8, HAOX1, AT1G05450, AT3G62200, AT1G59950, AT1G66780, NHL3, AT1G59970, AT5G25920, AT1G53330, AT4G15070, NADP-ME4, AT5G53030, AT3G52710, AT5G16940, AT1G14820, HLECRK, AT1G28990, ATSYTF, AT4G20000, FRU, AT3G26440, AT3G01740, AT3G09490,
IDD12, AT3G47543, AT5G23027, SPL1, CER2, KAC1, AT5G51180, AT3G09480, AT2G33847, AT5G58720, EXO70C2, AT4G02200, ckl4, GAUT6, WRKY15, SUT2, CYCD2;1, AT2G30020, AT1G10340, LCV3, AT4G16500, ALF5, RPM1, AT3G55410, AT1G13550,
AT1G16930, CYP81F3, AT4G31250, AT3G44400, AT5G41920, AT1G30680, AT1G63740, AT1G74780, AT3G43890, NHX4, LYK5, SPPL4, AT5G10830, CNX5, AT4G17486, MMD1, MRPL11, AT1G02410, AT4G13860, AT3G49400, SAR1, sks4, AT2G28460, HDG7, AT5G53940,
AMY2, AT5G36925, AT1G22570, TOM22-V, AT5G20660, AT5G53050, AT2G22426, WAVH2, AT2G39580, AT5G66810, AT5G14020, AT3G57700, AT3G13525, AT1G44160, SAE2, CHIA, WRKY19, AT3G50210, BIA1, AT3G58600, AT1G19210, AT3G60200, CNGC3, TTL3, AT5G13950,
ACO2, AT5G61560, SYP42, AT3G18790, AT5G08310, CYP704A2, AT3G25400, AT1G05700, AT5G44920, PDE149, UGT71D1, AT5G43440, BAK1, AT2G28450, AT1G12760, NPR4, AT1G72060, AT4G20770, AT5G23340, AT1G72200, EP3, RPL12-C, IPK2a, AT1G12250, CAT2,
AT2G30840, AT2G35790, AT4G03260, ALG10, AT5G59990, CYP705A5, MEK1, BPEp, AT3G48570, AT5G11970, POLA2, AT5G44090, AT1G48640, AT1G70185, AT3G47050, AT5G11880, mtHsc70-1, AT5G28295, AT1G69900, TRX5, AT4G08960, RIN4, AT1G52200, AT3G58610, VSR5,
AT1G76970, AT1G55450, HEMG2, AT3G52302, AT3G22060, AT3G51440, AT5G25450, pEARLI4, PSF1, AT5G55131, WRKY29, AT3G48070, MED6, AT3G15518, AT5G20045, AT5G22840, AT4G36105, AT1G51850, NUDX27, CAF1b, AT5G46780, AT3G13500, AT3G09960, AT4G00955, ARFD1A,
AT2G04680, BBX13, AT1G33610, AT5G42440, AT4G40011, AT1G76120, NIP3;1, AT5G55610, UPS1, AT4G34035, HAE, S6K2, AT1G63230, AT5G19230, TUA4, AT3G14140, SCPL19, AT3G48710, AT4G20930, AT1G06135, AT5G05400, AT4G12010, PEP7, AT2G13665, AT3G14740,
CYCD3;3, AT3G13175, GSO1, AT1G61470, AT1G78190, AT2G02730, AT5G44910, AT4G03460, TLP9, AT5G54850, AT1G66090, AT5G47980, AT1G26773, AT1G12990, AT3G59695, AT3G20380, AT5G59700, AT1G49032, SAG24, AT4G33620, AT1G80450, AT1G56540, AT1G34750, FUR1, AT4G22530,
AT4G30150, MAPKKK14, AT4G27480, AT1G61460, AT3G57760, AT1G63750, AT3G01730, AT1G65850, CRK34, AT2G32600, AT5G25050, AT1G68470, AT3G47670, AT1G59740, IIL1, MIR173, AT2G33910, CYP705A33, SUMO3, AT5G18360, AT1G53325, AT2G36695, AT2G41810, AT3G29034, RBL6,
AT2G40113, MS2, AT1G50180, emb1513, AT1G21380, RTL1, FKF1, CRK26, CLL1, AT3G60180, CRK11, AT3G12040, AT5G44400, EMB2744, CERK1, AT5G54860, AT3G27416, UVR8, CYSA, AT3G47550, HB24, MOT1, AT4G13500, AT1G19390, LPA1,
AT1G22550, GUT2, PLL3, UREG, PROT2, AT2G41120, AT1G17860, PIP5K3, AT5G04730, AT2G41640, CYP705A6, AT3G23175, SDH1-2, RNR2A, SDH2-3, FBH1, PSAD-2, MLO6, NIP5;1, AT3G51360, RLP9, AT3G57940, AT3G12650, WAKL6, NHO1,
KCS7, AT3G01830, SPT42, DTA4, AT5G09630, INT4, AT2G46915, CML37, AT5G54855, AT5G25010, Kin3, AT5G39770, AT1G19380, AT5G41100, UGT72B3, CYT1, SULTR1;1, AT1G06840, AT1G57700, GLB3, ATL15, AT1G23840, AT4G32360, AT3G62220, PGL34,
NodGS, EDA3, RABG3E, AT4G39560, AT5G40860, AT3G15357, UPS5, AT3G57480, DAR6, AT3G27150, AT1G69450, AT3G49540, LACS4, AT1G77122, ACLA-1, AT3G63360, AT5G46510, CK1, AT5G53080, PROPEP3, AT2G47630, AT1G30540, PSY1, AT5G59680, AT3G50010,
AT2G27590, AT3G05390, AT5G60760, AT3G27110, CBL7, AT3G28480, AT5G37210, AT1G05575, AT1G33250, XT2, AT2G19060, AT3G27420, AT2G40860, DREB2C, AT5G62150, LYK4, AT4G16563, AT5G59500, AT3G01920, OCT2, AT1G45015, DFR, AT3G53770, EXPA8, PP2-A3,
TT8, PUP8, SIG2, NGA1, FBW2, AT1G61400, AT5G51380, CAT8, AT4G08360, LECRKA4.1, AT5G57230, COPT5, ADR1-L1, ATMND1, MEE16, EDA8, LUL3, ISU1, DAF1, emb2739, WDR5b, AT2G26370, FH8, AT5G15870, AT5G10820,
PDE334, IOS1, LDOX, AT2G34330, GER1, PYD2, ARF1, AT3G18640, AT4G36500, RLP13, AT3G50190, AT2G46160, KAT3, MVD1, ERS, AT5G25440, GER2, AT4G32680, AT1G09250, SDR5, CARA, AT1G53350, AT5G08690, AT1G34040, AT1G59960,
AT2G23450, AT2G45500, HCF153, AT1G17850, AT1G53633, UMAMIT37, NAK, AT4G34180, AT5G52815, AT3G56410, AT2G23200, AGO7, AT3G26910, PP2C5, AT2G21550, MEE39, TO1, AT3G03000, EMB3137, AT1G30550, AT5G07360, scpl26, AT3G12020, AMT1;1, AT5G43960,
AT5G44585, AT1G55460, CYP705A12, GLP5, AT5G64540, MKS1, AT5G38610, AT3G62120, AT4G11630, PRL, AT2G34350, ATSAC1B, AT3G49410, CRK10, AT1G68940, AT2G39518, AT4G26550, AT1G78830, SLAH4, AT1G26690, AT5G13030, AT1G22330, AT3G06142, AT1G12030, AT5G11325,
AT2G35880, AT1G69980, AT1G71170
